Organism: Grus americana. Proteins placed by automatic annotation (unreviewed entries).

Sub-pathway: CTP from cytidine
Step 1 of 3: uridine/cytidine kinase (EC 2.7.1.48). Genes: Uckl1_1 (GRUAME_R06136, A0A850UAV7)
  uridine + ATP = UMP + ADP + H(+) [RHEA:16825]
  cytidine + ATP = CMP + ADP + H(+) [RHEA:24674]
Step 1 of 3: uridine/cytidine kinase (EC 2.7.1.48). Genes: Uck2 (GRUAME_R03938, A0A850U5M7), Uck1 (GRUAME_R12168, A0A850U902)
  cytidine + ATP = CMP + ADP + H(+) [RHEA:24674]
  uridine + ATP = UMP + ADP + H(+) [RHEA:16825]

Pathway: CTP biosynthesis via salvage pathway (pyrimidine metabolism) in Grus americana.
